Organism: Solanum tuberosum
Source: MapMan bin assignment (Mercator4 v7, UniTato)

Genes assigned to this bin (1):
- Soltu.DM.05G008360

MapMan bin: Chromatin organisation > nucleosome remodeling > SWR1 chromatin remodeling complex > methylation reader component *(MBD9)
Identifier: 11.4.4.5
Parent bin: Chromatin organisation > nucleosome remodeling > SWR1 chromatin remodeling complex
